Alginate biosynthesis in Aquicella lusitana

Class: Glycan biosynthesis. Proteins placed by automatic annotation (unreviewed entries).

Other members. Genes: C8D86_10394 (A0A370GXC1)
